Glycolysis in Pseudothioclava arenosa

Class: Carbohydrate degradation. Proteins placed by automatic annotation (unreviewed entries).

Sub-pathway: D-glyceraldehyde 3-phosphate and glycerone phosphate from D-glucose
Step 2 of 4: glucose-6-phosphate isomerase (EC 5.3.1.9). Genes: pgi (CLN94_06030, A0A2A4CS42)
  alpha-D-glucose 6-phosphate = beta-D-fructose 6-phosphate [RHEA:11816]
Step 4 of 4: fructose-bisphosphate aldolase (EC 4.1.2.13). Genes: CLN94_07130 (A0A2A4CRT2)
  beta-D-fructose 1,6-bisphosphate = D-glyceraldehyde 3-phosphate + dihydroxyacetone phosphate [RHEA:14729]

Sub-pathway: D-glyceraldehyde 3-phosphate from glycerone phosphate
Step 1 of 1: triose-phosphate isomerase (EC 5.3.1.1). Genes: tpiA (CLN94_11845, A0A2A4CIF9)
  D-glyceraldehyde 3-phosphate = dihydroxyacetone phosphate [RHEA:18585]

Sub-pathway: pyruvate from D-glyceraldehyde 3-phosphate
Step 2 of 5: phosphoglycerate kinase (EC 2.7.2.3). Genes: pgk (CLN94_11910, A0A2A4CP03)
  (2R)-3-phosphoglycerate + ATP = (2R)-3-phospho-glyceroyl phosphate + ADP [RHEA:14801]
Step 3 of 5: phosphoglycerate mutase (2,3-diphosphoglycerate-dependent) (EC 5.4.2.11); phosphoglycerate mutase (2,3-diphosphoglycerate-independent) (EC 5.4.2.12). Genes: gpmI (CLN94_08725, A0A2A4CRA3)
  (2R)-2-phosphoglycerate = (2R)-3-phosphoglycerate [RHEA:15901]
Step 4 of 5: phosphopyruvate hydratase (EC 4.2.1.11). Genes: eno (CLN94_11880, A0A2A4CNF4)
  (2R)-2-phosphoglycerate = phosphoenolpyruvate + H2O [RHEA:10164]
Step 5 of 5: pyruvate kinase (EC 2.7.1.40). Genes: pyk (CLN94_13000, A0A2A4CK86)
  pyruvate + ATP = phosphoenolpyruvate + ADP + H(+) [RHEA:18157]

Not placed at a step:
Other members. Genes: CLN94_11915 (A0A2A4CN11)
